A KEGG organism pathway
Organism: Salegentibacter sp. T436 (Prokaryotes > Bacteria > Bacteroidota > Salegentibacter)
The steps and any description are KEGG's general ones. This genome's genes are matched to them by orthology.
Only part of this genome's gene assignments is listed here.

## Reaction sequence 1
Step 1: Pyruvate + Thiamin diphosphate => 2-(alpha-Hydroxyethyl)thiamine diphosphate. Pyruvate + Thiamin diphosphate <=> 2-(alpha-Hydroxyethyl)thiamine diphosphate + CO2 (R00014, EC 1.2.4.1). Catalysed by pyruvate dehydrogenase E1 component subunit alpha: AO058_01995; pyruvate dehydrogenase E1 component subunit beta: AO058_01055.
Step 2: 2-(alpha-Hydroxyethyl)thiamine diphosphate + Enzyme N6-(lipoyl)lysine <=> [Dihydrolipoyllysine-residue acetyltransferase] S-acetyldihydrolipoyllysine + Thiamin diphosphate (R03270, EC 1.2.4.1). Catalysed by pyruvate dehydrogenase E1 component subunit alpha: AO058_01995; pyruvate dehydrogenase E1 component subunit beta: AO058_01055.
Step 3: [Dihydrolipoyllysine-residue acetyltransferase] S-acetyldihydrolipoyllysine => Acetyl-CoA + Enzyme N6-(dihydrolipoyl)lysine. Acetyl-CoA + Enzyme N6-(dihydrolipoyl)lysine <=> CoA + [Dihydrolipoyllysine-residue acetyltransferase] S-acetyldihydrolipoyllysine (R02569, EC 2.3.1.12). Catalysed by pyruvate dehydrogenase E2 component (dihydrolipoyllysine-residue acetyltransferase): AO058_01990.
Alternative to steps 1-3: Pyruvate => Acetyl-CoA. Pyruvate + CoA + NAD+ <=> Acetyl-CoA + CO2 + NADH + H+ (R00209, EC 1.2.1.104). Catalysed by pyruvate dehydrogenase E1 component subunit alpha: AO058_01995; pyruvate dehydrogenase E1 component subunit beta: AO058_01055; dihydrolipoyl dehydrogenase: AO058_06265, AO058_14615, AO058_14955; pyruvate dehydrogenase E2 component (dihydrolipoyllysine-residue acetyltransferase): AO058_01990.
Step 4: Enzyme N6-(dihydrolipoyl)lysine <=> Enzyme N6-(lipoyl)lysine. Enzyme N6-(dihydrolipoyl)lysine + NAD+ <=> Enzyme N6-(lipoyl)lysine + NADH + H+ (R07618, EC 1.8.1.4). Catalysed by dihydrolipoyl dehydrogenase: AO058_06265, AO058_14615, AO058_14955.

## Reaction sequence 2
Step 1: Octanoyl-[acp] => [Lipoyl-carrier protein E2]-N6-octanoyl-L-lysine. Octanoyl-[acp] + Lipoyl-carrier protein E2 <=> [Lipoyl-carrier protein E2]-N6-octanoyl-L-lysine + Acyl-carrier protein (R12427, EC 2.3.1.181). Catalysed by lipoyl(octanoyl) transferase: AO058_07395.
Step 2: [Lipoyl-carrier protein E2]-N6-octanoyl-L-lysine => Enzyme N6-(dihydrolipoyl)lysine. [Lipoyl-carrier protein E2]-N6-octanoyl-L-lysine + [Fe-S] cluster scaffold protein carrying a [4Fe-4S]2+ cluster + 2 S-Adenosyl-L-methionine + 2 Reduced [2Fe-2S] ferredoxin + 8 H+ <=> Enzyme N6-(dihydrolipoyl)lysine + [Fe-S] cluster scaffold protein + 2 Hydrogen sulfide + 4 Fe2+ + 2 L-Methionine + 2 5'-Deoxyadenosine + 2 Oxidized [2Fe-2S] ferredoxin (R12423, EC 2.8.1.8). Catalysed by lipoyl synthase: AO058_09405.
Step 3: From the substrate of step 1: Octanoyl-[acp] => [Glycine cleavage system H]-N6-octanoyl-L-lysine. Octanoyl-[acp] + Glycine cleavage system H <=> [Glycine cleavage system H]-N6-octanoyl-L-lysine + Acyl-carrier protein (R12428, EC 2.3.1.181). Catalysed by lipoyl(octanoyl) transferase: AO058_07395.
Step 4: [Glycine cleavage system H]-N6-octanoyl-L-lysine => Dihydrolipoylprotein. [Glycine cleavage system H]-N6-octanoyl-L-lysine + [Fe-S] cluster scaffold protein carrying a [4Fe-4S]2+ cluster + 2 S-Adenosyl-L-methionine + 2 Reduced [2Fe-2S] ferredoxin + 8 H+ <=> Dihydrolipoylprotein + [Fe-S] cluster scaffold protein + 2 Hydrogen sulfide + 4 Fe2+ + 2 L-Methionine + 2 5'-Deoxyadenosine + 2 Oxidized [2Fe-2S] ferredoxin (R12424, EC 2.8.1.8). Catalysed by lipoyl synthase: AO058_09405.

## Reaction sequence 3
Step 1: Glycine + Lipoylprotein <=> [Protein]-S8-aminomethyldihydrolipoyllysine + CO2 (R03425, EC 1.4.4.2). Catalysed by glycine cleavage system P protein (glycine dehydrogenase): AO058_01930.
Step 2: [Protein]-S8-aminomethyldihydrolipoyllysine + Tetrahydrofolate <=> Dihydrolipoylprotein + 5,10-Methylenetetrahydrofolate + Ammonia (R04125, EC 2.1.2.10). Catalysed by glycine cleavage system T protein (aminomethyltransferase): AO058_11150.
Step 3: Dihydrolipoylprotein <=> Lipoylprotein. Dihydrolipoylprotein + NAD+ <=> Lipoylprotein + NADH + H+ (R03815, EC 1.8.1.4). Catalysed by dihydrolipoyl dehydrogenase: AO058_06265, AO058_14615, AO058_14955.
Step 4: From the substrate of step 2: Glycine + Tetrahydrofolate => Ammonia + 5,10-Methylenetetrahydrofolate. Glycine + Tetrahydrofolate + NAD+ <=> 5,10-Methylenetetrahydrofolate + Ammonia + CO2 + NADH + H+ (R01221, EC 1.4.1.27). Catalysed by glycine cleavage system P protein (glycine dehydrogenase): AO058_01930; dihydrolipoyl dehydrogenase: AO058_06265, AO058_14615, AO058_14955; glycine cleavage system T protein (aminomethyltransferase): AO058_11150.

## Further reactions
2-Oxoglutarate + Thiamin diphosphate => 3-Carboxy-1-hydroxypropyl-ThPP. 2-Oxoglutarate + Thiamin diphosphate <=> 3-Carboxy-1-hydroxypropyl-ThPP + CO2 (R00621, EC 1.2.4.2). Catalysed by 2-oxoglutarate dehydrogenase E1 component: AO058_02765.
3-Carboxy-1-hydroxypropyl-ThPP + Enzyme N6-(lipoyl)lysine <=> [Dihydrolipoyllysine-residue succinyltransferase] S-succinyldihydrolipoyllysine + Thiamin diphosphate (R03316, EC 1.2.4.2). Catalysed by 2-oxoglutarate dehydrogenase E1 component: AO058_02765.
Links Thiamin diphosphate + 3-Methyl-2-oxobutanoic acid and 2-Methyl-1-hydroxypropyl-ThPP. 3-Methyl-2-oxobutanoic acid + Thiamin diphosphate <=> 2-Methyl-1-hydroxypropyl-ThPP + CO2 (R07599, EC 1.2.4.4). Catalysed by 2-oxoisovalerate dehydrogenase E1 component: AO058_12260.
Links 2-Methyl-1-hydroxypropyl-ThPP + Enzyme N6-(lipoyl)lysine and Thiamin diphosphate + [Dihydrolipoyllysine-residue (2-methylpropanoyl)transferase] S-(2-methylpropanoyl)dihydrolipoyllysine. 2-Methyl-1-hydroxypropyl-ThPP + Enzyme N6-(lipoyl)lysine <=> [Dihydrolipoyllysine-residue (2-methylpropanoyl)transferase] S-(2-methylpropanoyl)dihydrolipoyllysine + Thiamin diphosphate (R07600, EC 1.2.4.4). Catalysed by 2-oxoisovalerate dehydrogenase E1 component: AO058_12260.
Links Thiamin diphosphate + 4-Methyl-2-oxopentanoate and 3-Methyl-1-hydroxybutyl-ThPP. 4-Methyl-2-oxopentanoate + Thiamin diphosphate <=> 3-Methyl-1-hydroxybutyl-ThPP + CO2 (R07601, EC 1.2.4.4). Catalysed by 2-oxoisovalerate dehydrogenase E1 component: AO058_12260.
Links 3-Methyl-1-hydroxybutyl-ThPP + Enzyme N6-(lipoyl)lysine and Thiamin diphosphate + [Dihydrolipoyllysine-residue (2-methylpropanoyl)transferase] S-(3-methylbutanoyl)dihydrolipoyllysine. 3-Methyl-1-hydroxybutyl-ThPP + Enzyme N6-(lipoyl)lysine <=> [Dihydrolipoyllysine-residue (2-methylpropanoyl)transferase] S-(3-methylbutanoyl)dihydrolipoyllysine + Thiamin diphosphate (R07602, EC 1.2.4.4). Catalysed by 2-oxoisovalerate dehydrogenase E1 component: AO058_12260.
Links Thiamin diphosphate + (S)-3-Methyl-2-oxopentanoic acid and 2-Methyl-1-hydroxybutyl-ThPP. (S)-3-Methyl-2-oxopentanoic acid + Thiamin diphosphate <=> 2-Methyl-1-hydroxybutyl-ThPP + CO2 (R07603, EC 1.2.4.4). Catalysed by 2-oxoisovalerate dehydrogenase E1 component: AO058_12260.
Links 2-Methyl-1-hydroxybutyl-ThPP + Enzyme N6-(lipoyl)lysine and Thiamin diphosphate + [Dihydrolipoyllysine-residue (2-methylpropanoyl)transferase] S-(2-methylbutanoyl)dihydrolipoyllysine. 2-Methyl-1-hydroxybutyl-ThPP + Enzyme N6-(lipoyl)lysine <=> [Dihydrolipoyllysine-residue (2-methylpropanoyl)transferase] S-(2-methylbutanoyl)dihydrolipoyllysine + Thiamin diphosphate (R07604, EC 1.2.4.4). Catalysed by 2-oxoisovalerate dehydrogenase E1 component: AO058_12260.
[Dihydrolipoyllysine-residue succinyltransferase] S-glutaryldihydrolipoyllysine => Enzyme N6-(dihydrolipoyl)lysine + Glutaryl-CoA. Glutaryl-CoA + Enzyme N6-(dihydrolipoyl)lysine <=> CoA + [Dihydrolipoyllysine-residue succinyltransferase] S-glutaryldihydrolipoyllysine (R02571, EC 2.3.1.61). Catalysed by 2-oxoglutarate dehydrogenase E2 component (dihydrolipoamide succinyltransferase): AO058_02760, AO058_15590.
[Dihydrolipoyllysine-residue succinyltransferase] S-succinyldihydrolipoyllysine => Succinyl-CoA + Enzyme N6-(dihydrolipoyl)lysine. Succinyl-CoA + Enzyme N6-(dihydrolipoyl)lysine <=> CoA + [Dihydrolipoyllysine-residue succinyltransferase] S-succinyldihydrolipoyllysine (R02570, EC 2.3.1.61). Catalysed by 2-oxoglutarate dehydrogenase E2 component (dihydrolipoamide succinyltransferase): AO058_02760, AO058_15590.
(R)-Lipoate => Lipoyl-AMP. ATP + (R)-Lipoate <=> Diphosphate + Lipoyl-AMP (R07770, EC 6.3.1.20). Catalysed by lipoate---protein ligase: AO058_17225.
Octanoic acid => [Lipoyl-carrier protein E2]-N6-octanoyl-L-lysine. ATP + Octanoic acid + Lipoyl-carrier protein E2 <=> [Lipoyl-carrier protein E2]-N6-octanoyl-L-lysine + AMP + Diphosphate (R12429, EC 6.3.1.20). Catalysed by lipoate---protein ligase: AO058_17225.
(R)-Lipoate => Lipoylprotein. ATP + (R)-Lipoate + Glycine cleavage system H <=> Lipoylprotein + AMP + Diphosphate (R12433, EC 6.3.1.20). Catalysed by lipoate---protein ligase: AO058_17225.
Dihydrolipoate => Dihydrolipoyl-AMP. ATP + Dihydrolipoate <=> Dihydrolipoyl-AMP + Diphosphate (R12434). Catalysed by lipoate---protein ligase: AO058_17225.
(R)-Lipoate => Enzyme N6-(lipoyl)lysine. ATP + (R)-Lipoate + Lipoyl-carrier protein E2 <=> Enzyme N6-(lipoyl)lysine + AMP + Diphosphate (R12449, EC 6.3.1.20). Catalysed by lipoate---protein ligase: AO058_17225.

The pathway described above: Lipoic acid metabolism - Salegentibacter sp. T436
KEGG pathway salt00785
Class: Metabolism > Metabolism of cofactors and vitamins

## Modules complete in this genome
Glycine cleavage system (M00621)
Pyruvate oxidation, pyruvate => acetyl-CoA (M00307)
Lipoic acid biosynthesis, plants and bacteria, octanoyl-ACP => dihydrolipoyl-E2/H (M00881)
